Organism: Rhizobium chutanense. Proteins placed by automatic annotation (unreviewed entries).

Sub-pathway: L-serine from 3-phospho-D-glycerate
Step 1 of 3: phosphoglycerate dehydrogenase (EC 1.1.1.95). Genes: CO666_26560 (A0A2A6J548)
  (2R)-3-phosphoglycerate + NAD(+) = 3-phosphooxypyruvate + NADH + H(+) [RHEA:12641]
Step 1 of 3: phosphoglycerate dehydrogenase (EC 1.1.1.95); 2-oxoglutarate reductase (EC 1.1.1.399). Genes: CO666_09080 (A0A2A6JFB3)
  (2R)-3-phosphoglycerate + NAD(+) = 3-phosphooxypyruvate + NADH + H(+) [RHEA:12641]
  (R)-2-hydroxyglutarate + NAD(+) = 2-oxoglutarate + NADH + H(+) [RHEA:49612]
Step 2 of 3: phosphoserine transaminase (EC 2.6.1.52). Genes: CO666_26555 (A0A2A6J5A5)
  O-phospho-L-serine + 2-oxoglutarate = 3-phosphooxypyruvate + L-glutamate [RHEA:14329]
Step 3 of 3: phosphoserine phosphatase (EC 3.1.3.3). Genes: serB (CO666_02805, A0A2A6JHT6)
  O-phospho-L-serine + H2O = L-serine + phosphate [RHEA:21208]
  O-phospho-D-serine + H2O = D-serine + phosphate [RHEA:24873]

Pathway: L-serine biosynthesis (amino-acid biosynthesis) in Rhizobium chutanense.
